# Nucleotide metabolism > purines > salvage pathway > hypoxanthine/guanine phosphoribosyltransferase

Organism: Aquilegia oxysepala
Source: MapMan bin assignment (PLAZA 5.0)

Genes assigned to this bin (1):
- Aqoxy5G02008

Identifier: 6.1.3.2
Parent bin: Nucleotide metabolism > purines > salvage pathway
